MELO3C009423 targets
Cucumis melo, PlantRegMap

Method: promoter scan with the factor's binding motif, no further support

Genes with the motif in their promoter (302):
MELO3C000075 MELO3C000122 MELO3C000434 MELO3C000520 MELO3C000553 MELO3C000610 MELO3C000769 MELO3C001274 MELO3C001567 MELO3C001695 MELO3C002045 MELO3C002198 MELO3C002323 MELO3C002645 MELO3C002673 MELO3C002917 MELO3C002934 MELO3C002966 MELO3C003008 MELO3C003009 MELO3C003026 MELO3C003101 MELO3C003118 MELO3C003120 MELO3C003499
MELO3C003528 MELO3C003555 MELO3C003575 MELO3C003669 MELO3C003727 MELO3C003837 MELO3C003870 MELO3C003911 MELO3C003929 MELO3C004031 MELO3C004041 MELO3C004094 MELO3C004115 MELO3C004133 MELO3C004165 MELO3C004284 MELO3C004343 MELO3C004345 MELO3C004396 MELO3C004634 MELO3C004644 MELO3C004700 MELO3C004791 MELO3C005078 MELO3C005223
MELO3C005264 MELO3C005282 MELO3C005298 MELO3C005307 MELO3C005312 MELO3C005377 MELO3C005378 MELO3C005594 MELO3C005681 MELO3C005682 MELO3C005773 MELO3C005876 MELO3C006021 MELO3C006068 MELO3C006102 MELO3C006322 MELO3C006338 MELO3C006417 MELO3C006441 MELO3C006535 MELO3C006757 MELO3C006769 MELO3C006876 MELO3C007171 MELO3C007305
MELO3C007337 MELO3C007364 MELO3C007430 MELO3C007494 MELO3C007505 MELO3C007594 MELO3C007604 MELO3C007617 MELO3C007647 MELO3C007933 MELO3C008074 MELO3C008279 MELO3C008382 MELO3C008487 MELO3C008588 MELO3C008638 MELO3C008639 MELO3C008676 MELO3C008781 MELO3C008955 MELO3C009060 MELO3C009166 MELO3C009257 MELO3C009292 MELO3C009298
MELO3C009353 MELO3C009423 MELO3C009502 MELO3C009608 MELO3C009631 MELO3C009894 MELO3C010259 MELO3C010266 MELO3C010296 MELO3C010636 MELO3C010664 MELO3C010803 MELO3C010833 MELO3C010893 MELO3C011233 MELO3C011250 MELO3C011346 MELO3C011588 MELO3C011687 MELO3C011787 MELO3C011895 MELO3C011899 MELO3C011916 MELO3C011947 MELO3C012023
MELO3C012031 MELO3C012076 MELO3C012132 MELO3C012246 MELO3C012287 MELO3C012785 MELO3C012796 MELO3C012834 MELO3C012926 MELO3C013073 MELO3C013119 MELO3C013240 MELO3C013247 MELO3C013280 MELO3C013475 MELO3C013520 MELO3C013536 MELO3C013540 MELO3C013631 MELO3C013678 MELO3C013691 MELO3C014080 MELO3C014278 MELO3C014299 MELO3C014422
MELO3C014433 MELO3C014486 MELO3C014548 MELO3C014682 MELO3C014916 MELO3C014922 MELO3C014983 MELO3C015039 MELO3C015065 MELO3C015192 MELO3C015385 MELO3C015433 MELO3C015679 MELO3C015844 MELO3C015889 MELO3C015943 MELO3C015991 MELO3C016272 MELO3C016319 MELO3C016326 MELO3C016347 MELO3C016429 MELO3C016585 MELO3C016747 MELO3C016811
MELO3C016856 MELO3C016900 MELO3C016909 MELO3C016947 MELO3C017038 MELO3C017092 MELO3C017255 MELO3C017257 MELO3C017489 MELO3C017565 MELO3C017630 MELO3C017973 MELO3C018051 MELO3C018123 MELO3C018140 MELO3C018144 MELO3C018236 MELO3C018329 MELO3C018382 MELO3C018510 MELO3C018818 MELO3C018836 MELO3C018879 MELO3C019325 MELO3C019377
MELO3C019598 MELO3C019617 MELO3C019635 MELO3C019668 MELO3C019678 MELO3C019695 MELO3C019740 MELO3C019777 MELO3C019791 MELO3C019940 MELO3C020175 MELO3C020430 MELO3C020543 MELO3C020598 MELO3C020631 MELO3C020688 MELO3C020725 MELO3C020819 MELO3C020895 MELO3C020917 MELO3C020918 MELO3C021334 MELO3C021339 MELO3C021455 MELO3C021537
MELO3C021606 MELO3C021627 MELO3C021797 MELO3C021820 MELO3C021891 MELO3C021899 MELO3C021910 MELO3C022117 MELO3C022356 MELO3C022357 MELO3C022428 MELO3C022475 MELO3C022558 MELO3C022632 MELO3C022730 MELO3C022731 MELO3C022733 MELO3C022754 MELO3C022982 MELO3C022998 MELO3C023038 MELO3C023087 MELO3C023130 MELO3C023269 MELO3C023321
MELO3C023351 MELO3C023357 MELO3C023436 MELO3C023517 MELO3C023519 MELO3C023534 MELO3C023626 MELO3C023630 MELO3C023761 MELO3C023875 MELO3C023901 MELO3C023920 MELO3C024075 MELO3C024143 MELO3C024218 MELO3C024234 MELO3C024261 MELO3C024262 MELO3C024327 MELO3C024491 MELO3C024541 MELO3C024620 MELO3C024713 MELO3C024767 MELO3C024990
MELO3C025013 MELO3C025020 MELO3C025049 MELO3C025100 MELO3C025145 MELO3C025180 MELO3C025189 MELO3C025342 MELO3C025351 MELO3C025357 MELO3C025407 MELO3C025603 MELO3C025609 MELO3C025674 MELO3C026127 MELO3C026128 MELO3C026161 MELO3C026321 MELO3C026568 MELO3C026751 MELO3C026782 MELO3C026946 MELO3C027257 MELO3C027273 MELO3C027283
MELO3C027398 MELO3C027421
